Pathway: Glycerolipid metabolism - Moorena producens
KEGG pathway mpro00561
Organism: Moorena producens (Prokaryotes > Bacteria > Cyanobacteriota > Moorena)
The steps and any description are KEGG's general ones. This genome's genes are matched to them by orthology.
Class: Metabolism > Lipid metabolism

Acylglycerol degradation (module M00098, partly present):
1. Triacylglycerol => 1,2-Diacyl-sn-glycerol. Triacylglycerol + H2O <=> 1,2-Diacyl-sn-glycerol + Fatty acid (R02250, EC 3.1.1.3). Catalysed by triacylglycerol lipase: BJP34_13395.
2. 1,2-Diacyl-sn-glycerol => 1-Acylglycerol. 1,2-Diacyl-sn-glycerol + H2O <=> 1-Acylglycerol + Fatty acid (R02687, EC 3.1.1.3). Catalysed by triacylglycerol lipase: BJP34_13395.
3. 1-Acylglycerol => Glycerol. Reaction R01351. No gene is listed for this step.

Further reactions:
- 1-Acyl-sn-glycerol 3-phosphate => Phosphatidate. Phosphatidate + CoA <=> 1-Acyl-sn-glycerol 3-phosphate + Acyl-CoA (R02241, EC 2.3.1.51). Catalysed by 1-acyl-sn-glycerol-3-phosphate acyltransferase: BJP34_24505.
- UDP-glucose => UDP-6-sulfoquinovose. UDP-glucose + Sulfite <=> UDP-6-sulfoquinovose + H2O (R05775, EC 3.13.1.1). Catalysed by UDP-sulfoquinovose synthase: BJP34_19460.
- Acyl phosphate + sn-Glycerol 3-phosphate => 1-Acyl-sn-glycerol 3-phosphate. Acyl phosphate + sn-Glycerol 3-phosphate <=> 1-Acyl-sn-glycerol 3-phosphate + Orthophosphate (R12241, EC 2.3.1.275). Catalysed by acyl phosphate:glycerol-3-phosphate acyltransferase: BJP34_10475.
- 1,2-Diacyl-sn-glycerol => Phosphatidate. ATP + 1,2-Diacyl-sn-glycerol <=> ADP + Phosphatidate (R02240, EC 2.7.1.107). Catalysed by diacylglycerol kinase (ATP): BJP34_06615.
- 1,2-Diacyl-sn-glycerol => 3-D-Glucosyl-1,2-diacylglycerol. UDP-glucose + 1,2-Diacyl-sn-glycerol <=> UDP + 3-D-Glucosyl-1,2-diacylglycerol (R02689, EC 2.4.1.336). Catalysed by 1,2-diacylglycerol 3-beta-glucosyltransferase: BJP34_20590.
- 3-D-Glucosyl-1,2-diacylglycerol <=> 1,2-Diacyl-3-beta-D-galactosyl-sn-glycerol (R11080, EC 5.1.3.34). Catalysed by monoglucosyldiacylglycerol epimerase: BJP34_16525.
- Glycerone => Glycerone phosphate. Phosphoenolpyruvate + Glycerone <=> Pyruvate + Glycerone phosphate (R01012, EC 2.7.1.121). Catalysed by phosphoenolpyruvate---glycerone phosphotransferase subunit DhaK: BJP34_00210; phosphoenolpyruvate---glycerone phosphotransferase subunit DhaL: BJP34_00205.
- D-Glyceraldehyde <=> D-Glycerate. D-Glyceraldehyde + NAD+ + H2O <=> D-Glycerate + NADH + H+ (R01752, EC 1.2.1.3). Catalysed by aldehyde dehydrogenase (NAD+): BJP34_10025, BJP34_23735.
- D-Glycerate => 3-Phospho-D-glycerate. ATP + D-Glycerate <=> ADP + 3-Phospho-D-glycerate (R01514, EC 2.7.1.31). Catalysed by D-glycerate 3-kinase: BJP34_33280.
- Acyl-[acyl-carrier protein] => Acyl phosphate. Acyl-[acyl-carrier protein] + Orthophosphate <=> Acyl phosphate + Acyl-carrier protein (R12240, EC 2.3.1.274). Catalysed by phosphate acyltransferase: BJP34_02170.
